XMP biosynthesis via de novo pathway in Polaribacter aquimarinus

Class: Purine metabolism. Proteins placed by automatic annotation (unreviewed entries).

Sub-pathway: XMP from IMP
Step 1 of 1: IMP dehydrogenase (EC 1.1.1.205). Genes: guaB (DIS07_13850, A0A2U2J849)
  IMP + NAD(+) + H2O = XMP + NADH + H(+) [RHEA:11708]
